Microbulbifer sp. SH-1

Carbohydrate-active enzymes of this genome, by CAZy family (locus or protein name [GenBank protein]).
Taxonomy ID: 2681547
Lineage: cellular organisms; Bacteria; Pseudomonadati; Pseudomonadota; Gammaproteobacteria; Cellvibrionales; Microbulbiferaceae; Microbulbifer; unclassified Microbulbifer
Glycoside Hydrolases (GH) in 100 proteins; GlycosylTransferases (GT) in 41 proteins; Polysaccharide Lyases (PL) in 10 proteins; Carbohydrate Esterases (CE) in 13 proteins; Auxiliary Activitys (AA) in 1 proteins; Carbohydrate-Binding Modules (CBM) in 45 proteins

GH1 (2): GNX18_01410 [QIL88574.1]; GNX18_16865 [QIL91270.1]
GH2 (1): GNX18_08105 [QIL89719.1]
GH3 (9): GNX18_07310 [QIL91850.1]; GNX18_11055 [QIL90233.1]; GNX18_10585 [QIL90152.1]; GNX18_16770 [QIL91251.1]; GNX18_05765 (NagZ) [QIL89326.1]; GNX18_16775 [QIL91252.1]; GNX18_01375 (fragment) [QIL88567.1]; GNX18_01380 (fragment) [QIL88568.1]; GNX18_10825 [QIL90193.1]
GH5 (2): GNX18_10770 [QIL90184.1]; GNX18_10775 [QIL91923.1]
GH5+CBM10+CBM10 (1): GNX18_14740 [QIL90886.1]
GH5+CBM2 (1): GNX18_10820 [QIL90192.1]
GH9 (2): GNX18_10600 [QIL90155.1]; GNX18_04835 [QIL91799.1]
GH9+CBM3+CBM2 (1): GNX18_07015 [QIL89532.1]
GH10 (1): GNX18_17760 [QIL92052.1]
GH10+CBM6+CBM22+CBM22 (1): GNX18_10575 [QIL90150.1]
GH13 (9): GNX18_11860 [QIL90372.1]; GNX18_10900 [QIL90205.1]; GNX18_10975 [QIL91930.1]; GNX18_10885 [QIL91927.1]; GNX18_10960 [QIL90215.1]; GNX18_10890 [QIL90203.1]; GNX18_10620 [QIL90159.1]; GNX18_01770 [QIL88640.1]; GNX18_01620 [QIL88611.1]
GH13+CBM20 (1): GNX18_02040 [QIL88686.1]
GH16 (1): GNX18_11060 [QIL90234.1]
GH18+CBM5+CBM5 (1): GNX18_00815 [QIL88471.1]
GH20 (2): GNX18_07920 [QIL89689.1]; GNX18_10235 [QIL90091.1]
GH23 (5): GNX18_11440 [QIL90295.1]; GNX18_07490 (MltF) [QIL89612.1]; GNX18_05820 [QIL89336.1]; GNX18_18870 [QIL91616.1]; GNX18_02000 [QIL88679.1]
GH23+CBM50+CBM50+CBM50 (1): GNX18_06305 [QIL89417.1]
GH27 (1): GNX18_10760 [QIL90183.1]
GH28 (1): GNX18_11945 [QIL90388.1]
GH31 (2): GNX18_10895 [QIL90204.1]; GNX18_10690 [QIL90171.1]
GH33 (1): GNX18_04330 [QIL89076.1]
GH35 (1): GNX18_10685 [QIL91919.1]
GH43 (8): GNX18_17230 [QIL92038.1]; GNX18_17135 [QIL91317.1]; GNX18_07495 (fragment) [QIL89613.1]; GNX18_17235 [QIL91332.1]; GNX18_16975 [QIL91291.1]; GNX18_17285 [QIL91339.1]; GNX18_17225 [QIL92037.1]; GNX18_17100 [QIL92034.1]
GH43+CBM13+CBM13 (1): GNX18_17245 [QIL92039.1]
GH43+CBM6+CBM60+CBM60+GH10 (1): GNX18_17150 [QIL91319.1]
GH43+CBM91 (4): GNX18_10605 [QIL90156.1]; GNX18_07060 [QIL91843.1]; GNX18_17165 [QIL92035.1]; GNX18_17750 [QIL91421.1]
GH51 (1): GNX18_17250 [QIL91334.1]
GH53 (1): GNX18_08100 [QIL89718.1]
GH67 (1): GNX18_10550 [QIL90146.1]
GH74+CBM2 (1): GNX18_10815 [QIL90191.1]
GH78 (2): GNX18_16810 [QIL91259.1]; GNX18_01345 [QIL88562.1]
GH88 (1): GNX18_08730 [QIL89822.1]
GH95 (2): GNX18_10665 [QIL90167.1]; GNX18_11815 [QIL90363.1]
GH97 (1): GNX18_17240 [QIL91333.1]
GH103 (2): GNX18_12315 [QIL90451.1]; GNX18_08350 (MltB) [QIL89761.1]
GH105 (2): GNX18_11935 [QIL91945.1]; GNX18_07065 [QIL89540.1]
GH106 (5): GNX18_01385 (fragment) [QIL88569.1]; GNX18_01390 (fragment) [QIL88570.1]; GNX18_16805 [QIL91258.1]; GNX18_16845 [QIL91266.1]; GNX18_01350 [QIL88563.1]
GH115 (1): GNX18_10580 [QIL90151.1]
GH130 (1): GNX18_10785 [QIL90185.1]
GH146 (1): GNX18_17220 [QIL91331.1]
GH178 (1): GNX18_03405 [QIL88916.1]
GH191 (1): GNX18_04215 (fragment) [QIL89055.1]
GHnc (4): GNX18_16325 [QIL91168.1]; GNX18_00465 [QIL88410.1]; GNX18_04675 (MltG) [QIL91796.1]; GNX18_08345 [QIL89760.1]
GT1 (1): GNX18_01860 [QIL88654.1]
GT2 (6): GNX18_13325 [QIL90632.1]; GNX18_16650 [QIL91228.1]; GNX18_13315 [QIL91963.1]; GNX18_16665 [QIL91231.1]; GNX18_02635 [QIL88784.1]; GNX18_13305 [QIL90629.1]
GT2+GT2 (1): GNX18_08915 [QIL89858.1]
GT4 (14): GNX18_13275 [QIL90623.1]; GNX18_03450 [QIL88925.1]; GNX18_13290 [QIL90626.1]; GNX18_16635 [QIL91225.1]; GNX18_03235 [QIL91768.1]; GNX18_03445 [QIL88924.1]; GNX18_03395 [QIL88914.1]; GNX18_05900 [QIL91818.1]; GNX18_05895 [QIL89348.1]; GNX18_05935 [QIL89354.1]; GNX18_16645 [QIL91227.1]; GNX18_13300 [QIL90628.1]; GNX18_05905 [QIL89349.1]; GNX18_04575 [QIL89118.1]
GT4+GT2 (1): GNX18_08935 [QIL89862.1]
GT19 (1): GNX18_02365 (LpxB) [QIL88745.1]
GT26 (1): GNX18_13310 [QIL90630.1]
GT28 (1): GNX18_00410 (MurG) [QIL91710.1]
GT30 (1): GNX18_16655 [QIL91229.1]
GT51 (2): GNX18_12490 [QIL90484.1]; GNX18_11345 (MrcB) [QIL90279.1]
GT81 (1): GNX18_01775 [QIL88641.1]
GT84+GH189+GH94 (1): GNX18_05135 [QIL89217.1]
GT104 (1): GNX18_02105 (EarP) [QIL88697.1]
GT107+GT107 (1): GNX18_08855 [QIL89847.1]
GT119 (2): GNX18_00405 (FtsW) [QIL88400.1]; GNX18_08355 (RodA) [QIL91876.1]
GT121 (1): GNX18_16620 [QIL91222.1]
GTnc (3): GNX18_14305 [QIL90813.1]; GNX18_08860 [QIL89848.1]; GNX18_05940 [QIL89355.1]
GTnc+GTnc (1): GNX18_05930 [QIL89353.1]
PL1+CBM35 (1): GNX18_11850 [QIL90370.1]
PL1+PL1 (1): GNX18_11855 [QIL90371.1]
PL6 (1): GNX18_13360 (Algsh6) [QIL90638.1]
PL10 (3): GNX18_10175 (PelA) [QIL90081.1]; GNX18_04255 (PelA) [QIL89063.1]; GNX18_11825 (PelA) [QIL90365.1]
PL17 (1): alginate lyase (AlgSH17; GNX18_13365) [QIL90639.1]
CE2 (1): GNX18_06675 [QIL89476.1]
CE4 (1): GNX18_00855 (PuuE) [QIL88479.1]
CE8 (2): GNX18_03040 [QIL88853.1]; GNX18_11840 [QIL90368.1]
CE9 (1): GNX18_08645 (NagA) [QIL89807.1]
CE11 (1): GNX18_00435 [QIL88404.1]
CE12 (2): GNX18_09710 [QIL89998.1]; GNX18_11820 [QIL90364.1]
CE20 (2): GNX18_10590 [QIL90153.1]; GNX18_10750 [QIL90181.1]
AA10+CBM2 (1): GNX18_10560 [QIL90148.1]
CBM2+CBM2 (1): GNX18_17710 [QIL91414.1]
CBM2+CBM35+PL11 (1): GNX18_07020 [QIL89533.1]
CBM2+CBM60+CEnc (1): GNX18_17155 [QIL91320.1]
CBM2+GH10 (1): GNX18_07300 [QIL91849.1]
CBM2+GH5 (1): GNX18_08310 [QIL89754.1]
CBM2+GH6 (1): GNX18_08305 [QIL89753.1]
CBM5+CBM73+GH18 (1): GNX18_00820 [QIL88472.1]
CBM5+GH18+CBM5 (1): GNX18_00470 [QIL88411.1]
CBM6+GH16 (1): GNX18_04230 [QIL89058.1]
CBM16+CBM32+PL7 (1): alginate lyase SH7 (AlgSH7; GNX18_13395) [QIL91966.1]
CBM26+CBM26 (1): GNX18_10970 [QIL90217.1]
CBM32+CBM56 (1): GNX18_11065 [QIL91931.1]
CBM35+CE8+PL10 (1): GNX18_11845 (PelA) [QIL90369.1]
CBM48+GH13 (1): GNX18_06720 (PulA) [QIL91835.1]
CBM50 (3): GNX18_12385 [QIL90464.1]; GNX18_13655 [QIL90690.1]; GNX18_07245 [QIL89571.1]
CBM51 (1): GNX18_14735 [QIL90885.1]
CBM60+CE4 (1): GNX18_17275 [QIL92041.1]
CBM73+CBM5+GH18 (1): GNX18_02100 [QIL91744.1]